A KEGG organism pathway
Organism: Planctopirus limnophila (Prokaryotes > Bacteria > Planctomycetota > Planctopirus)
The steps and any description are KEGG's general ones. This genome's genes are matched to them by orthology.

Genes:
- Plim_0496: preprotein translocase, SecY subunit [K03076]
- Plim_0437: preprotein translocase, SecE subunit [K03073]
- Plim_2050: preprotein translocase, SecG subunit [K03075]
- Plim_1349: protein-export membrane protein SecD [K12257]
- Plim_1348: preprotein translocase, YajC subunit [K03210]
- Plim_1710: 60 kDa inner membrane insertion protein [K03217]
- Plim_2368: preprotein translocase, SecA subunit [K03070; EC 7.4.2.8]
- Plim_0181: signal recognition particle protein [K03106; EC 3.6.5.4]
- ffs (Plim_R0029): SRP RNA; RNA component of signal recognitionparti cle [K01983]
- Plim_4170: signal recognition particle-docking protein FtsY [K03110]
- Plim_0184: arsenite-activated ATPase ArsA [K01551; EC 7.3.2.7, 7.3.-.-]
- Plim_2724: twin-arginine translocation protein, TatA/E family subunit [K03116]
- Plim_2725: twin-arginine translocation protein, TatA/E family subunit [K03116]
- Plim_2680: Sec-independent protein translocase, TatC subunit [K03118]
- Plim_1364: peptidase A8 signal peptidase II [K03101; EC 3.4.23.36]

Name of this pathway: Protein export - Planctopirus limnophila
KEGG pathway plm03060
Class: Genetic Information Processing > Folding, sorting and degradation
